Protein lipoylation via endogenous pathway in Prosthecobacter vanneervenii

Class: Protein modification. Proteins placed by automatic annotation (unreviewed entries).

Sub-pathway: protein N(6)-(lipoyl)lysine from octanoyl-[acyl-carrier-protein]
Step 2 of 2: lipoyl synthase (EC 2.8.1.8). Genes: lipA (HNQ65_001686, A0A7W7Y9R1)
  [[Fe-S] cluster scaffold protein carrying a second [4Fe-4S](2+) cluster] + N(6)-octanoyl-L-lysyl-[protein] + 2 oxidized [2Fe-2S]-[ferredoxin] + 2 S-adenosyl-L-methionine + 4 H(+) = [[Fe-S] cluster scaffold protein] + N(6)-[(R)-dihydrolipoyl]-L-lysyl-[protein] + 4 Fe(3+) + 2 hydrogen sulfide + 2 5'-deoxyadenosine + 2 L-methionine + 2 reduced [2Fe-2S]-[ferredoxin] [RHEA:16585]
